Galactose metabolism in Andreprevotia lacus DSM 23236

Class: Carbohydrate metabolism. Proteins placed by automatic annotation (unreviewed entries).

Member: UDP-glucose 4-epimerase (EC 5.1.3.2). Genes: SAMN02745857_03937 (A0A1W1Y032)
  UDP-alpha-D-glucose = UDP-alpha-D-galactose [RHEA:22168]
